Pathway: Alanine, aspartate and glutamate metabolism - Geobacillus sp. Y412MC52
KEGG pathway gya00250
Organism: Geobacillus sp. Y412MC52 (Prokaryotes > Bacteria > Bacilli > Geobacillus)
Projected from a reference pathway through KEGG orthologs, so not all of it need apply to this organism.
Class: Metabolism > Amino acid metabolism

Reactions:
- 4-Aminobutanoate <=> Succinate semialdehyde. 4-Aminobutanoate + 2-Oxoglutarate <=> Succinate semialdehyde + L-Glutamate (R01648, EC 2.6.1.19). Catalysed by 4-aminobutyrate aminotransferase: GYMC52_1884; 4-aminobutyrate aminotransferase / (S)-3-amino-2-methylpropionate transaminase / 5-aminovalerate transaminase: GYMC52_1885.
- L-Glutamate <=> Ammonia + 2-Oxoglutarate. L-Glutamate + NAD+ + H2O <=> 2-Oxoglutarate + Ammonia + NADH + H+ (R00243, EC 1.4.1.2). Catalysed by glutamate dehydrogenase: GYMC52_0167, GYMC52_2217.
- L-Glutamate <=> Ammonia + 2-Oxoglutarate. L-Glutamate + NADP+ + H2O <=> 2-Oxoglutarate + Ammonia + NADPH + H+ (R00248, EC 1.4.1.13). Catalysed by glutamate synthase (NADPH) large chain: GYMC52_1352; glutamate synthase (NADPH) small chain: GYMC52_1353.
- L-Glutamine + 2-Oxoglutarate => L-Glutamate. 2 L-Glutamate + NADP+ <=> L-Glutamine + 2-Oxoglutarate + NADPH + H+ (R00114, EC 1.4.1.13). Catalysed by glutamate synthase (NADPH) large chain: GYMC52_1352; glutamate synthase (NADPH) small chain: GYMC52_1353.
- L-Glutamate => L-Glutamine. ATP + L-Glutamate + Ammonia <=> ADP + Orthophosphate + L-Glutamine (R00253, EC 6.3.1.2). Catalysed by glutamine synthetase: GYMC52_1242, GYMC52_1608.
- L-Glutamine => Ammonia + L-Glutamate. L-Glutamine + H2O <=> L-Glutamate + Ammonia (R00256, EC 3.5.1.2, 6.3.5.5). Catalysed by glutaminase: GYMC52_2088; carbamoyl-phosphate synthase large subunit: GYMC52_0722, GYMC52_1044, GYMC52_3241; carbamoyl-phosphate synthase small subunit: GYMC52_0721, GYMC52_1043; phosphoribosylformylglycinamidine synthase subunit PurQ / glutaminase: GYMC52_0256.
- L-Glutamine => Carbamoyl phosphate. 2 ATP + L-Glutamine + HCO3- + H2O <=> 2 ADP + Orthophosphate + L-Glutamate + Carbamoyl phosphate (R00575, EC 6.3.5.5). Catalysed by carbamoyl-phosphate synthase large subunit: GYMC52_0722, GYMC52_1044, GYMC52_3241; carbamoyl-phosphate synthase small subunit: GYMC52_0721, GYMC52_1043.
- 2-Oxoglutaramate => 2-Oxoglutarate. 2-Oxoglutaramate + H2O <=> 2-Oxoglutarate + Ammonia (R00269, EC 3.5.1.3). Catalysed by omega-amidase: GYMC52_0869.
- L-Glutamine => D-Glucosamine 6-phosphate. L-Glutamine + D-Fructose 6-phosphate <=> L-Glutamate + D-Glucosamine 6-phosphate (R00768, EC 2.6.1.16). Catalysed by glutamine---fructose-6-phosphate transaminase (isomerizing): GYMC52_0155.
- L-Glutamine => 5-Phosphoribosylamine. 5-Phosphoribosylamine + Diphosphate + L-Glutamate <=> L-Glutamine + 5-Phospho-alpha-D-ribose 1-diphosphate + H2O (R01072, EC 2.4.2.14). Catalysed by amidophosphoribosyltransferase: GYMC52_0258.
- (S)-1-Pyrroline-5-carboxylate <=> L-Glutamate. (S)-1-Pyrroline-5-carboxylate + NAD+ + 2 H2O <=> L-Glutamate + NADH + H+ (R00707, EC 1.2.1.88). Catalysed by 1-pyrroline-5-carboxylate dehydrogenase: GYMC52_0165.
- (S)-1-Pyrroline-5-carboxylate <=> L-Glutamate. (S)-1-Pyrroline-5-carboxylate + NADP+ + 2 H2O <=> L-Glutamate + NADPH + H+ (R00708, EC 1.2.1.88). Catalysed by 1-pyrroline-5-carboxylate dehydrogenase: GYMC52_0165.
- Pyruvate => L-Alanine. L-Alanine + NAD+ + H2O <=> Pyruvate + Ammonia + NADH + H+ (R00396, EC 1.4.1.1). Catalysed by alanine dehydrogenase: GYMC52_2787, GYMC52_3545.
- 2-Oxosuccinamate => Oxaloacetate. 2-Oxosuccinamate + H2O <=> Oxaloacetate + Ammonia (R00348, EC 3.5.1.3). Catalysed by omega-amidase: GYMC52_0869.
- L-Aspartate <=> Oxaloacetate. L-Aspartate + 2-Oxoglutarate <=> Oxaloacetate + L-Glutamate (R00355, EC 2.6.1.1). Catalysed by aspartate aminotransferase: GYMC52_2154.
- L-Aspartate => Oxaloacetate. L-Aspartate + H2O + Oxygen <=> Oxaloacetate + Ammonia + Hydrogen peroxide (R00357, EC 1.4.3.16, 1.4.3.2). Catalysed by L-aspartate oxidase: GYMC52_2636; L-amino-acid oxidase: GYMC52_0272.
- L-Asparagine => L-Aspartate. L-Asparagine + H2O <=> L-Aspartate + Ammonia (R00485, EC 3.5.1.1). Catalysed by L-asparaginase: GYMC52_2215.
- L-Aspartate <=> L-Asparagine. ATP + L-Aspartate + L-Glutamine + H2O <=> AMP + Diphosphate + L-Asparagine + L-Glutamate (R00578, EC 6.3.5.4). Catalysed by asparagine synthase (glutamine-hydrolysing): GYMC52_0628, GYMC52_0821.
- L-Aspartate => N6-(1,2-Dicarboxyethyl)-AMP. GTP + IMP + L-Aspartate <=> GDP + Orthophosphate + N6-(1,2-Dicarboxyethyl)-AMP (R01135, EC 6.3.4.4). Catalysed by adenylosuccinate synthase: GYMC52_3573.
- N6-(1,2-Dicarboxyethyl)-AMP => Fumarate. N6-(1,2-Dicarboxyethyl)-AMP <=> Fumarate + AMP (R01083, EC 4.3.2.2). Catalysed by adenylosuccinate lyase: GYMC52_0253.
- L-Aspartate => N-Carbamoyl-L-aspartate. Carbamoyl phosphate + L-Aspartate <=> Orthophosphate + N-Carbamoyl-L-aspartate (R01397, EC 2.1.3.2). Catalysed by aspartate carbamoyltransferase catalytic subunit: GYMC52_1041.
- L-Aspartate => N-(L-Arginino)succinate. ATP + L-Citrulline + L-Aspartate <=> AMP + Diphosphate + N-(L-Arginino)succinate (R01954, EC 6.3.4.5). Catalysed by argininosuccinate synthase: GYMC52_2792.
- N-(L-Arginino)succinate => Fumarate. N-(L-Arginino)succinate <=> Fumarate + L-Arginine (R01086, EC 4.3.2.1). Catalysed by argininosuccinate lyase: GYMC52_2791.

Compounds on the reference map, across all species:
Ammonia; Pyruvate; L-Glutamate; 2-Oxoglutarate; Oxaloacetate; L-Alanine; Succinate; L-Aspartate; L-Glutamine; Fumarate; L-Asparagine; Citrate; Carbamoyl phosphate; Succinate semialdehyde; 4-Aminobutanoate; D-Glucosamine 6-phosphate; D-Aspartate; N-Carbamoyl-L-aspartate; 2-Oxoglutaramate; N-Acetyl-L-aspartate; 2-Oxosuccinamate; 5-Phosphoribosylamine; N-(L-Arginino)succinate; N6-(1,2-Dicarboxyethyl)-AMP; (S)-1-Pyrroline-5-carboxylate; N-Acetylaspartylglutamate; beta-Citryl-L-glutamate; N-Acetylaspartylglutamylglutamate

Related pathways:
- Glycolysis / Gluconeogenesis; Citrate cycle (TCA cycle); Arginine biosynthesis; Purine metabolism; Pyrimidine metabolism; Glycine, serine and threonine metabolism; Monobactam biosynthesis; Lysine biosynthesis; Arginine and proline metabolism; Histidine metabolism; beta-Alanine metabolism; Cyanoamino acid metabolism; D-Amino acid metabolism; Glutathione metabolism; Amino sugar and nucleotide sugar metabolism; Pyruvate metabolism; Glyoxylate and dicarboxylate metabolism; Butanoate metabolism; C5-Branched dibasic acid metabolism; Nicotinate and nicotinamide metabolism; Pantothenate and CoA biosynthesis; Porphyrin metabolism; Nitrogen metabolism
